L-arginine biosynthesis in Corynebacterium mycetoides

Class: Amino-acid biosynthesis. Proteins placed by automatic annotation (unreviewed entries).

Sub-pathway: N(2)-acetyl-L-ornithine from L-glutamate
Step 1 of 4: amino-acid N-acetyltransferase (EC 2.3.1.1); glutamate N-acetyltransferase (EC 2.3.1.35). Genes: argJ (SAMN04488535_0467, A0A1G9M6M6)
  L-glutamate + acetyl-CoA = N-acetyl-L-glutamate + CoA + H(+) [RHEA:24292]
  N(2)-acetyl-L-ornithine + L-glutamate = N-acetyl-L-glutamate + L-ornithine [RHEA:15349]
Step 2 of 4: acetylglutamate kinase (EC 2.7.2.8). Genes: argB (SAMN04488535_0468, A0A1G9M6Q7)
  N-acetyl-L-glutamate + ATP = N-acetyl-L-glutamyl 5-phosphate + ADP [RHEA:14629]
Step 3 of 4: N-acetyl-gamma-glutamyl-phosphate reductase (EC 1.2.1.38). Genes: argC (SAMN04488535_0466, A0A1G9M6N1)
  N-acetyl-L-glutamate 5-semialdehyde + phosphate + NADP(+) = N-acetyl-L-glutamyl 5-phosphate + NADPH + H(+) [RHEA:21588]
Step 4 of 4: acetylornithine transaminase (EC 2.6.1.11). Genes: argD (SAMN04488535_0469, A0A1G9M6S7)
  N(2)-acetyl-L-ornithine + 2-oxoglutarate = N-acetyl-L-glutamate 5-semialdehyde + L-glutamate [RHEA:18049]

Sub-pathway: carbamoyl phosphate from bicarbonate
Step 1 of 1: carbamoyl-phosphate synthase (glutamine-hydrolyzing) (EC 6.3.5.5). Genes: carA (SAMN04488535_0642, A0A1G9MK87)
  hydrogencarbonate + L-glutamine + 2 ATP + H2O = carbamoyl phosphate + L-glutamate + 2 ADP + phosphate + 2 H(+) [RHEA:18633]
  L-glutamine + H2O = L-glutamate + NH4(+) [RHEA:15889]
Step 1 of 1: carbamoyl-phosphate synthase (glutamine-hydrolyzing) (EC 6.3.5.5); carbamoyl-phosphate synthase (ammonia) (EC 6.3.4.16). Genes: carB (SAMN04488535_0641, A0A1G9MK72)
  hydrogencarbonate + L-glutamine + 2 ATP + H2O = carbamoyl phosphate + L-glutamate + 2 ADP + phosphate + 2 H(+) [RHEA:18633]
  hydrogencarbonate + NH4(+) + 2 ATP = carbamoyl phosphate + 2 ADP + phosphate + 2 H(+) [RHEA:18029]

Sub-pathway: L-arginine from L-ornithine and carbamoyl phosphate
Step 2 of 3: argininosuccinate synthase (EC 6.3.4.5). Genes: argG (SAMN04488535_0472, A0A1G9M6Y6)
  L-citrulline + L-aspartate + ATP = 2-(N(omega)-L-arginino)succinate + AMP + diphosphate + H(+) [RHEA:10932]
Step 3 of 3: argininosuccinate lyase (EC 4.3.2.1). Genes: argH (SAMN04488535_0473, A0A1G9M716)
  2-(N(omega)-L-arginino)succinate = fumarate + L-arginine [RHEA:24020]

Not placed at a step:
Other members. Genes: argR (SAMN04488535_0471, A0A1G9M6W8)
